Carnitine biosynthesis in Furculomyces boomerangus

Class: Amine and polyamine biosynthesis. Proteins placed by automatic annotation (unreviewed entries).

Member: trimethyllysine dioxygenase (EC 1.14.11.8). Genes: BB559_004182 (A0A2T9YG94)
  N(6),N(6),N(6)-trimethyl-L-lysine + 2-oxoglutarate + O2 = (3S)-3-hydroxy-N(6),N(6),N(6)-trimethyl-L-lysine + succinate + CO2 [RHEA:14181]
